L-valine biosynthesis in Azospirillum thermophilum

Class: Amino-acid biosynthesis. Proteins placed by automatic annotation (unreviewed entries).

Sub-pathway: L-valine from pyruvate
Step 1 of 4: acetolactate synthase (EC 2.2.1.6). Genes: DEW08_11890 (A0A2S2CR42), DEW08_11895 (A0A2S2CU31)
  2 pyruvate + H(+) = (2S)-2-acetolactate + CO2 [RHEA:25249]
Step 2 of 4: ketol-acid reductoisomerase (NADP(+)) (EC 1.1.1.86); ketol-acid reductoisomerase [NAD(P)(+)] (EC 1.1.1.383). Genes: ilvC (DEW08_11910, A0A2S2CQN3)
  (2R)-2,3-dihydroxy-3-methylbutanoate + NADP(+) = (2S)-2-acetolactate + NADPH + H(+) [RHEA:22068]
  (2R,3R)-2,3-dihydroxy-3-methylpentanoate + NADP(+) = (S)-2-ethyl-2-hydroxy-3-oxobutanoate + NADPH + H(+) [RHEA:13493]
